Glycerophospholipid metabolism in Chroococcidiopsis thermalis PCC 7203

Class: Membrane lipid metabolism. Proteins placed by automatic annotation (unreviewed entries).

Member: glycerol-3-phosphate dehydrogenase [NAD(P)(+)] (EC 1.1.1.94); glycerol-3-phosphate dehydrogenase (NAD(+)) (EC 1.1.1.8). Genes: gpsA (Chro_0251, K9TUH6)
  sn-glycerol 3-phosphate + NAD(+) = dihydroxyacetone phosphate + NADH + H(+) [RHEA:11092]
  sn-glycerol 3-phosphate + NADP(+) = dihydroxyacetone phosphate + NADPH + H(+) [RHEA:11096]
